Cholesterol metabolism in Dryoscopus gambensis

Class: Steroid metabolism. Proteins placed by automatic annotation (unreviewed entries).

Member: galactosylceramidase (EC 3.2.1.46); glucosylceramidase (EC 3.2.1.45). Genes: Gba_3 (DRYGAM_R06798, A0A851DRQ1)
  a beta-D-galactosyl-(1<->1')-N-acylsphing-4-enine + H2O = D-galactose + an N-acylsphing-4-enine [RHEA:14297]
  1-(beta-D-galactosyl)-N-dodecanoylsphing-4-enine + cholesterol = cholesteryl 3-beta-D-galactoside + N-dodecanoylsphing-4-enine [RHEA:70255]
  a beta-D-galactosyl-(1<->1')-N-acylsphing-4-enine + cholesterol = cholesteryl 3-beta-D-galactoside + an N-acylsphing-4-enine [RHEA:70235]
  beta-D-glucosyl-N-(9Z-octadecenoyl)-sphing-4E-enine + cholesterol = N-(9Z-octadecenoyl)-sphing-4-enine + cholesteryl 3-beta-D-glucoside [RHEA:58324]
  a beta-D-glucosyl-(1<->1')-N-acylsphing-4-enine + H2O = an N-acylsphing-4-enine + D-glucose [RHEA:13269]
  a beta-D-glucosyl-(1<->1')-N-acylsphing-4-enine + cholesterol = cholesteryl 3-beta-D-glucoside + an N-acylsphing-4-enine [RHEA:58264]
  cholesteryl 3-beta-D-glucoside + H2O = cholesterol + D-glucose [RHEA:11956]
  a beta-D-xylosyl-(1<->1')-N-acylsphing-4-enine + cholesterol = cholesteryl 3-beta-D-xyloside + an N-acylsphing-4-enine [RHEA:70239]
  beta-D-glucosyl-N-dodecanoylsphing-4-enine + cholesterol = N-dodecanoylsphing-4-enine + cholesteryl 3-beta-D-glucoside [RHEA:70307]
  beta-D-glucosyl-N-octanoylsphing-4E-enine + cholesterol = N-octanoylsphing-4-enine + cholesteryl 3-beta-D-glucoside [RHEA:70303]
  beta-D-glucosyl-(1<->1')-N-(15Z-tetracosenoyl)-sphing-4-enine + cholesterol = N-(15Z-tetracosenoyl)-sphing-4-enine + cholesteryl 3-beta-D-glucoside [RHEA:70315]
  beta-D-glucosyl-(1<->1)-N-octadecanoylsphing-4-enine + cholesterol = cholesteryl 3-beta-D-glucoside + N-octadecanoylsphing-4-enine [RHEA:70311]
  beta-D-xylosyl-(1<->1')-N-(9Z-octadecenoyl)-sphing-4-enine + cholesterol = cholesteryl 3-beta-D-xyloside + N-(9Z-octadecenoyl)-sphing-4-enine [RHEA:70251]
Member: adrenodoxin-NADP(+) reductase (EC 1.18.1.6). Genes: Fdxr (DRYGAM_R04269, A0A851E9M0)
  2 reduced [adrenodoxin] + NADP(+) + H(+) = 2 oxidized [adrenodoxin] + NADPH [RHEA:42312]
Member: galactosylceramidase (EC 3.2.1.46); glucosylceramidase (EC 3.2.1.45). Genes: Gba_2 (DRYGAM_R06797, A0A851DPK0)
  beta-D-glucosyl-N-(9Z-octadecenoyl)-sphing-4E-enine + cholesterol = N-(9Z-octadecenoyl)-sphing-4-enine + cholesteryl 3-beta-D-glucoside [RHEA:58324]
  cholesteryl 3-beta-D-glucoside + H2O = cholesterol + D-glucose [RHEA:11956]
  a beta-D-glucosyl-(1<->1')-N-acylsphing-4-enine + cholesterol = cholesteryl 3-beta-D-glucoside + an N-acylsphing-4-enine [RHEA:58264]
  a beta-D-galactosyl-(1<->1')-N-acylsphing-4-enine + H2O = D-galactose + an N-acylsphing-4-enine [RHEA:14297]
  a beta-D-glucosyl-(1<->1')-N-acylsphing-4-enine + H2O = an N-acylsphing-4-enine + D-glucose [RHEA:13269]
  1-(beta-D-galactosyl)-N-dodecanoylsphing-4-enine + cholesterol = cholesteryl 3-beta-D-galactoside + N-dodecanoylsphing-4-enine [RHEA:70255]
  a beta-D-galactosyl-(1<->1')-N-acylsphing-4-enine + cholesterol = cholesteryl 3-beta-D-galactoside + an N-acylsphing-4-enine [RHEA:70235]
  beta-D-xylosyl-(1<->1')-N-(9Z-octadecenoyl)-sphing-4-enine + cholesterol = cholesteryl 3-beta-D-xyloside + N-(9Z-octadecenoyl)-sphing-4-enine [RHEA:70251]
  beta-D-glucosyl-(1<->1)-N-octadecanoylsphing-4-enine + cholesterol = cholesteryl 3-beta-D-glucoside + N-octadecanoylsphing-4-enine [RHEA:70311]
  beta-D-glucosyl-N-dodecanoylsphing-4-enine + cholesterol = N-dodecanoylsphing-4-enine + cholesteryl 3-beta-D-glucoside [RHEA:70307]
  a beta-D-xylosyl-(1<->1')-N-acylsphing-4-enine + cholesterol = cholesteryl 3-beta-D-xyloside + an N-acylsphing-4-enine [RHEA:70239]
  beta-D-glucosyl-N-octanoylsphing-4E-enine + cholesterol = N-octanoylsphing-4-enine + cholesteryl 3-beta-D-glucoside [RHEA:70303]
  beta-D-glucosyl-(1<->1')-N-(15Z-tetracosenoyl)-sphing-4-enine + cholesterol = N-(15Z-tetracosenoyl)-sphing-4-enine + cholesteryl 3-beta-D-glucoside [RHEA:70315]
Member: glucosylceramidase (EC 3.2.1.45); galactosylceramidase (EC 3.2.1.46). Genes: Gba_1 (DRYGAM_R06793, A0A851DXB7)
  beta-D-glucosyl-N-(9Z-octadecenoyl)-sphing-4E-enine + cholesterol = N-(9Z-octadecenoyl)-sphing-4-enine + cholesteryl 3-beta-D-glucoside [RHEA:58324]
  1-(beta-D-galactosyl)-N-dodecanoylsphing-4-enine + cholesterol = cholesteryl 3-beta-D-galactoside + N-dodecanoylsphing-4-enine [RHEA:70255]
  a beta-D-galactosyl-(1<->1')-N-acylsphing-4-enine + cholesterol = cholesteryl 3-beta-D-galactoside + an N-acylsphing-4-enine [RHEA:70235]
  a beta-D-glucosyl-(1<->1')-N-acylsphing-4-enine + cholesterol = cholesteryl 3-beta-D-glucoside + an N-acylsphing-4-enine [RHEA:58264]
  cholesteryl 3-beta-D-glucoside + H2O = cholesterol + D-glucose [RHEA:11956]
  a beta-D-glucosyl-(1<->1')-N-acylsphing-4-enine + H2O = an N-acylsphing-4-enine + D-glucose [RHEA:13269]
  a beta-D-galactosyl-(1<->1')-N-acylsphing-4-enine + H2O = D-galactose + an N-acylsphing-4-enine [RHEA:14297]
  beta-D-glucosyl-N-octanoylsphing-4E-enine + cholesterol = N-octanoylsphing-4-enine + cholesteryl 3-beta-D-glucoside [RHEA:70303]
  beta-D-glucosyl-(1<->1')-N-(15Z-tetracosenoyl)-sphing-4-enine + cholesterol = N-(15Z-tetracosenoyl)-sphing-4-enine + cholesteryl 3-beta-D-glucoside [RHEA:70315]
  beta-D-glucosyl-(1<->1)-N-octadecanoylsphing-4-enine + cholesterol = cholesteryl 3-beta-D-glucoside + N-octadecanoylsphing-4-enine [RHEA:70311]
  beta-D-xylosyl-(1<->1')-N-(9Z-octadecenoyl)-sphing-4-enine + cholesterol = cholesteryl 3-beta-D-xyloside + N-(9Z-octadecenoyl)-sphing-4-enine [RHEA:70251]
  a beta-D-xylosyl-(1<->1')-N-acylsphing-4-enine + cholesterol = cholesteryl 3-beta-D-xyloside + an N-acylsphing-4-enine [RHEA:70239]
  beta-D-glucosyl-N-dodecanoylsphing-4-enine + cholesterol = N-dodecanoylsphing-4-enine + cholesteryl 3-beta-D-glucoside [RHEA:70307]
Member: glucosylceramidase (EC 3.2.1.45); galactosylceramidase (EC 3.2.1.46). Genes: Gba_4 (DRYGAM_R06799, A0A851DXY0)
  a beta-D-galactosyl-(1<->1')-N-acylsphing-4-enine + cholesterol = cholesteryl 3-beta-D-galactoside + an N-acylsphing-4-enine [RHEA:70235]
  a beta-D-glucosyl-(1<->1')-N-acylsphing-4-enine + H2O = an N-acylsphing-4-enine + D-glucose [RHEA:13269]
  a beta-D-galactosyl-(1<->1')-N-acylsphing-4-enine + H2O = D-galactose + an N-acylsphing-4-enine [RHEA:14297]
  beta-D-glucosyl-N-(9Z-octadecenoyl)-sphing-4E-enine + cholesterol = N-(9Z-octadecenoyl)-sphing-4-enine + cholesteryl 3-beta-D-glucoside [RHEA:58324]
  cholesteryl 3-beta-D-glucoside + H2O = cholesterol + D-glucose [RHEA:11956]
  1-(beta-D-galactosyl)-N-dodecanoylsphing-4-enine + cholesterol = cholesteryl 3-beta-D-galactoside + N-dodecanoylsphing-4-enine [RHEA:70255]
  a beta-D-glucosyl-(1<->1')-N-acylsphing-4-enine + cholesterol = cholesteryl 3-beta-D-glucoside + an N-acylsphing-4-enine [RHEA:58264]
  beta-D-xylosyl-(1<->1')-N-(9Z-octadecenoyl)-sphing-4-enine + cholesterol = cholesteryl 3-beta-D-xyloside + N-(9Z-octadecenoyl)-sphing-4-enine [RHEA:70251]
  beta-D-glucosyl-N-octanoylsphing-4E-enine + cholesterol = N-octanoylsphing-4-enine + cholesteryl 3-beta-D-glucoside [RHEA:70303]
  beta-D-glucosyl-(1<->1')-N-(15Z-tetracosenoyl)-sphing-4-enine + cholesterol = N-(15Z-tetracosenoyl)-sphing-4-enine + cholesteryl 3-beta-D-glucoside [RHEA:70315]
  beta-D-glucosyl-(1<->1)-N-octadecanoylsphing-4-enine + cholesterol = cholesteryl 3-beta-D-glucoside + N-octadecanoylsphing-4-enine [RHEA:70311]
  beta-D-glucosyl-N-dodecanoylsphing-4-enine + cholesterol = N-dodecanoylsphing-4-enine + cholesteryl 3-beta-D-glucoside [RHEA:70307]
  a beta-D-xylosyl-(1<->1')-N-acylsphing-4-enine + cholesterol = cholesteryl 3-beta-D-xyloside + an N-acylsphing-4-enine [RHEA:70239]
Member: glucosylceramidase (EC 3.2.1.45); galactosylceramidase (EC 3.2.1.46). Genes: Gba_0 (DRYGAM_R06792, A0A851DXA0)
  1-(beta-D-galactosyl)-N-dodecanoylsphing-4-enine + cholesterol = cholesteryl 3-beta-D-galactoside + N-dodecanoylsphing-4-enine [RHEA:70255]
  a beta-D-galactosyl-(1<->1')-N-acylsphing-4-enine + cholesterol = cholesteryl 3-beta-D-galactoside + an N-acylsphing-4-enine [RHEA:70235]
  beta-D-glucosyl-N-(9Z-octadecenoyl)-sphing-4E-enine + cholesterol = N-(9Z-octadecenoyl)-sphing-4-enine + cholesteryl 3-beta-D-glucoside [RHEA:58324]
  cholesteryl 3-beta-D-glucoside + H2O = cholesterol + D-glucose [RHEA:11956]
  a beta-D-glucosyl-(1<->1')-N-acylsphing-4-enine + H2O = an N-acylsphing-4-enine + D-glucose [RHEA:13269]
  a beta-D-galactosyl-(1<->1')-N-acylsphing-4-enine + H2O = D-galactose + an N-acylsphing-4-enine [RHEA:14297]
  a beta-D-glucosyl-(1<->1')-N-acylsphing-4-enine + cholesterol = cholesteryl 3-beta-D-glucoside + an N-acylsphing-4-enine [RHEA:58264]
  beta-D-xylosyl-(1<->1')-N-(9Z-octadecenoyl)-sphing-4-enine + cholesterol = cholesteryl 3-beta-D-xyloside + N-(9Z-octadecenoyl)-sphing-4-enine [RHEA:70251]
  beta-D-glucosyl-(1<->1)-N-octadecanoylsphing-4-enine + cholesterol = cholesteryl 3-beta-D-glucoside + N-octadecanoylsphing-4-enine [RHEA:70311]
  beta-D-glucosyl-N-octanoylsphing-4E-enine + cholesterol = N-octanoylsphing-4-enine + cholesteryl 3-beta-D-glucoside [RHEA:70303]
  beta-D-glucosyl-(1<->1')-N-(15Z-tetracosenoyl)-sphing-4-enine + cholesterol = N-(15Z-tetracosenoyl)-sphing-4-enine + cholesteryl 3-beta-D-glucoside [RHEA:70315]
  beta-D-glucosyl-N-dodecanoylsphing-4-enine + cholesterol = N-dodecanoylsphing-4-enine + cholesteryl 3-beta-D-glucoside [RHEA:70307]
  a beta-D-xylosyl-(1<->1')-N-acylsphing-4-enine + cholesterol = cholesteryl 3-beta-D-xyloside + an N-acylsphing-4-enine [RHEA:70239]
Other members. Genes: Star (DRYGAM_R07183, A0A851ETM2)
